Organism: Homo sapiens. Proteins placed by automatic annotation (unreviewed entries).

Sub-pathway: D-glyceraldehyde 3-phosphate and acetaldehyde from 2-deoxy-alpha-D-ribose 1-phosphate
Step 2 of 2: deoxyribose-phosphate aldolase (EC 4.1.2.4). Genes: B4DKS9, DERA (E9PMH9)
  2-deoxy-D-ribose 5-phosphate = D-glyceraldehyde 3-phosphate + acetaldehyde [RHEA:12821]

Pathway: 2-deoxy-D-ribose 1-phosphate degradation (carbohydrate degradation) in Homo sapiens.
